MapMan bin: Phytohormone action > gibberellin > modification and degradation > gibberellin 2-oxidase (Ga2-Ox)
Species: Davidia involucrata
Database: MapMan bin assignment (PLAZA 5.0)
Identifier: 11.6.3.4
Parent bin: Phytohormone action > gibberellin > modification and degradation

Genes assigned to this bin (8):
Dinv13315, Dinv15131, Dinv26670, Dinv32257, Dinv30747, Dinv44251, Dinv12113, Dinv03425
